L-leucine biosynthesis in Paracoccidioides brasiliensis

Class: Amino-acid biosynthesis. Proteins placed by automatic annotation (unreviewed entries).

Sub-pathway: L-leucine from 3-methyl-2-oxobutanoate
Step 2 of 4: 3-isopropylmalate dehydratase (EC 4.2.1.33). Genes: PADG_03167 (C1G7L2)
  (2R,3S)-3-isopropylmalate = (2S)-2-isopropylmalate [RHEA:32287]
Step 3 of 4: 3-isopropylmalate dehydrogenase (EC 1.1.1.85). Genes: PADG_06671 (C1GHD5)
  (2R,3S)-3-isopropylmalate + NAD(+) = 4-methyl-2-oxopentanoate + CO2 + NADH [RHEA:32271]
